Organism: Thiothrix nivea DSM 5205. Proteins placed by automatic annotation (unreviewed entries).

Sub-pathway: 5-phospho-alpha-D-ribose 1-diphosphate from D-ribose 5-phosphate (route I)
Step 1 of 1: ribose-phosphate diphosphokinase (EC 2.7.6.1). Genes: prs (Thini_1097, A0A656HAG3)
  D-ribose 5-phosphate + ATP = 5-phospho-alpha-D-ribose 1-diphosphate + AMP + H(+) [RHEA:15609]

Pathway: 5-phospho-alpha-D-ribose 1-diphosphate biosynthesis (metabolic intermediate biosynthesis) in Thiothrix nivea DSM 5205.
